Organism: Arabidopsis thaliana
Source: MapMan bin assignment (MapMan store resource 532)

Genes assigned to this bin (4):
- LPAT2 (lysophosphatidyl acyltransferase 2)
- LPAT3 (lysophosphatidyl acyltransferase 3)
- LPAT5 (lysophosphatidyl acyltransferase 5)
- LPAT4 (lysophosphatidyl acyltransferase 4)

MapMan bin: Lipid metabolism > glycerolipid metabolism > phosphatidate biosynthesis > endoplasmic reticulum phosphatidate biosynthesis > lysophosphatidate acyltransferase (LPAT)
Identifier: 5.2.1.2.4
Parent bin: Lipid metabolism > glycerolipid metabolism > phosphatidate biosynthesis > endoplasmic reticulum phosphatidate biosynthesis
